Organism: Olea europaea
Source: MapMan bin assignment (PLAZA 5.0)

Genes assigned to this bin (3):
- Oeu006114.1
- Oeu016867.2
- Oeu036211.1

MapMan bin: Protein biosynthesis > aminoacyl-tRNA synthetase activities > glutamate-tRNA ligase
Identifier: 17.2.7
Parent bin: Protein biosynthesis > aminoacyl-tRNA synthetase activities
